# Butanoate metabolism - Pyrococcus sp. ST04
KEGG pathway pys00650
Organism: Pyrococcus sp. ST04 (Prokaryotes > Archaea > Methanobacteriota > Pyrococcus)
Derived from the reference map by orthology, which does not show that the pathway is active here.
Class: Metabolism > Carbohydrate metabolism

Reactions
Acetyl-CoA <=> Acetoacetyl-CoA. 2 Acetyl-CoA <=> CoA + Acetoacetyl-CoA (R00238, EC 2.3.1.9). Catalysed by acetyl-CoA C-acetyltransferase: Py04_1084.
Acetoacetyl-CoA + Acetyl-CoA => (S)-3-Hydroxy-3-methylglutaryl-CoA. (S)-3-Hydroxy-3-methylglutaryl-CoA + CoA <=> Acetyl-CoA + H2O + Acetoacetyl-CoA (R01978, EC 2.3.3.10). Catalysed by hydroxymethylglutaryl-CoA synthase: Py04_1083.
4-Aminobutanoate <=> Succinate semialdehyde. 4-Aminobutanoate + 2-Oxoglutarate <=> Succinate semialdehyde + L-Glutamate (R01648, EC 2.6.1.19). Catalysed by 4-aminobutyrate aminotransferase: Py04_1327, Py04_1388, Py04_0695.
Pyruvate => (S)-2-Acetolactate. (S)-2-Acetolactate + CO2 <=> 2 Pyruvate (R00226, EC 2.2.1.6). Catalysed by acetolactate synthase I/II/III large subunit: Py04_0847; acetolactate synthase I/III small subunit: Py04_0997.
Pyruvate => Acetyl-CoA. 2 Reduced ferredoxin + Acetyl-CoA + CO2 + 2 H+ <=> 2 Oxidized ferredoxin + Pyruvate + CoA (R01196, EC 1.2.7.1, 1.2.7.11). Catalysed by pyruvate ferredoxin oxidoreductase alpha subunit: Py04_1077; pyruvate ferredoxin oxidoreductase beta subunit: Py04_1076; pyruvate ferredoxin oxidoreductase delta subunit: Py04_1078; 2-oxoglutarate/2-oxoacid ferredoxin oxidoreductase subunit alpha: Py04_1551, Py04_1554; 2-oxoglutarate/2-oxoacid ferredoxin oxidoreductase subunit beta: Py04_1550, Py04_1553; 2-oxoisovalerate/pyruvate ferredoxin oxidoreductase gamma subunit: Py04_1082.
Maleic acid <=> Fumarate (R01087, EC 5.2.1.1). Catalysed by maleate isomerase: Py04_0947.
Glutaconyl-1-CoA => Crotonoyl-CoA. Glutaconyl-1-CoA <=> Crotonoyl-CoA + CO2 (R03028, EC 1.3.8.6, 7.2.4.5). Catalysed by carboxybiotin decarboxylase: Py04_0757; glutaconyl-CoA/methylmalonyl-CoA decarboxylase subunit gamma: Py04_0758; glutaconyl-CoA/methylmalonyl-CoA decarboxylase subunit delta: Py04_0759.
